N(7)-methylguanine-tRNA biosynthesis in Pan paniscus

Class: tRNA modification. Proteins placed by automatic annotation (unreviewed entries).

Member: tRNA (guanine(46)-N(7))-methyltransferase (EC 2.1.1.33). Genes: METTL1 (A0A2R8ZI04)
  guanosine(46) in tRNA + S-adenosyl-L-methionine = N(7)-methylguanosine(46) in tRNA + S-adenosyl-L-homocysteine [RHEA:42708]
Other members. Genes: ENSPPAG00000038150.1 (A0A2R9BL10)
